A KEGG organism pathway
Organism: Massilia antarctica (Prokaryotes > Bacteria > Betaproteobacteria > Massilia)
The steps and any description are KEGG's general ones. This genome's genes are matched to them by orthology.

Reaction sequence 1:
Step 1: D-Fructose 6-phosphate + D-Glyceraldehyde 3-phosphate <=> D-Erythrose 4-phosphate + D-Xylulose 5-phosphate (R01067, EC 2.2.1.1). Catalysed by transketolase: tkt (IV454_14725).
Step 2: D-Erythrose 4-phosphate + D-Fructose 6-phosphate <=> Sedoheptulose 7-phosphate + D-Glyceraldehyde 3-phosphate. Sedoheptulose 7-phosphate + D-Glyceraldehyde 3-phosphate <=> D-Erythrose 4-phosphate + D-Fructose 6-phosphate (R08575, EC 2.2.1.2). Catalysed by transaldolase: tal (IV454_14245), tal (IV454_15430).
Step 3: Sedoheptulose 7-phosphate + D-Glyceraldehyde 3-phosphate <=> D-Ribose 5-phosphate + D-Xylulose 5-phosphate (R01641, EC 2.2.1.1). Catalysed by transketolase: tkt.
Step 4: D-Xylulose 5-phosphate <=> D-Ribulose 5-phosphate. D-Ribulose 5-phosphate <=> D-Xylulose 5-phosphate (R01529, EC 5.1.3.1). Catalysed by ribulose-phosphate 3-epimerase: rpe (IV454_12210).
Step 5: D-Ribulose 5-phosphate <=> D-Ribose 5-phosphate. D-Ribose 5-phosphate <=> D-Ribulose 5-phosphate (R01056, EC 5.3.1.6). Catalysed by ribose 5-phosphate isomerase A: rpiA (IV454_00395).

Reaction sequence 2 (genes listed for only part of it):
Step 1: beta-D-Glucose 6-phosphate => D-Glucono-1,5-lactone 6-phosphate. beta-D-Glucose 6-phosphate + NADP+ <=> D-Glucono-1,5-lactone 6-phosphate + NADPH + H+ (R02736, EC 1.1.1.363, 1.1.1.49). Catalysed by glucose-6-phosphate 1-dehydrogenase: zwf (IV454_15440). Alternatively: beta-D-Glucose 6-phosphate + NAD+ <=> D-Glucono-1,5-lactone 6-phosphate + NADH + H+ (R10907, EC 1.1.1.363). Catalysed by glucose-6-phosphate 1-dehydrogenase: zwf.
Step 2: D-Glucono-1,5-lactone 6-phosphate => 6-Phospho-D-gluconate. Reaction R02035. No gene is listed for this step.
Step 3: 6-Phospho-D-gluconate => D-Ribulose 5-phosphate. Reaction R01528 or R10221. No gene is listed for this step.
Step 4: D-Ribulose 5-phosphate <=> D-Xylulose 5-phosphate. Reaction R01529 (rpe), as in step 4 of reaction sequence 1.
Step 5: From the product of step 3: D-Ribulose 5-phosphate <=> D-Ribose 5-phosphate. Reaction R01056 (rpiA), as in step 5 of reaction sequence 1.
Step 6: D-Ribose 5-phosphate + D-Xylulose 5-phosphate <=> Sedoheptulose 7-phosphate + D-Glyceraldehyde 3-phosphate. Reaction R01641 (tkt), as in step 3 of reaction sequence 1.
Step 7: Sedoheptulose 7-phosphate + D-Glyceraldehyde 3-phosphate <=> D-Erythrose 4-phosphate + D-Fructose 6-phosphate. Reaction R08575 (tal), as in step 2 of reaction sequence 1.
Step 8: D-Erythrose 4-phosphate + D-Xylulose 5-phosphate <=> D-Fructose 6-phosphate + D-Glyceraldehyde 3-phosphate. Reaction R01067 (tkt), as in step 1 of reaction sequence 1.
Step 9: D-Fructose 6-phosphate <=> alpha-D-Glucose 6-phosphate. alpha-D-Glucose 6-phosphate <=> D-Fructose 6-phosphate (R13199, EC 5.3.1.9). Catalysed by glucose-6-phosphate isomerase: pgi (IV454_15480).
Step 10: alpha-D-Glucose 6-phosphate <=> beta-D-Glucose 6-phosphate (R02739, EC 5.3.1.9). Catalysed by glucose-6-phosphate isomerase: pgi.

Reaction sequence 3 (genes listed for only part of it):
Step 1: beta-D-Glucose 6-phosphate => D-Glucono-1,5-lactone 6-phosphate. Reaction R02736 (zwf), as in step 1 of reaction sequence 2.
Step 2: D-Glucono-1,5-lactone 6-phosphate => 6-Phospho-D-gluconate. Reaction R02035. No gene is listed for this step.
Step 3: 6-Phospho-D-gluconate => 2-Dehydro-3-deoxy-6-phospho-D-gluconate. 6-Phospho-D-gluconate <=> 2-Dehydro-3-deoxy-6-phospho-D-gluconate + H2O (R02036, EC 4.2.1.12). Catalysed by phosphogluconate dehydratase: IV454_15485.
Step 4: 2-Dehydro-3-deoxy-6-phospho-D-gluconate <=> D-Glyceraldehyde 3-phosphate + Pyruvate (R05605, EC 4.1.2.14). Catalysed by 2-dehydro-3-deoxyphosphogluconate aldolase / (4S)-4-hydroxy-2-oxoglutarate aldolase: eda (IV454_15490).

Reaction sequence 4 (genes listed for only part of it):
Step 1: D-Ribulose 5-phosphate + Formaldehyde <=> D-arabino-Hex-3-ulose 6-phosphate. Reaction R05338. No gene is listed for this step.
Step 2: D-arabino-Hex-3-ulose 6-phosphate <=> D-Fructose 6-phosphate. Reaction R05339. No gene is listed for this step.
Step 3: D-Fructose 6-phosphate => D-Fructose 1,6-bisphosphate. ATP + D-Fructose 6-phosphate <=> ADP + D-Fructose 1,6-bisphosphate (R00756, EC 2.7.1.11). Catalysed by ATP-dependent phosphofructokinase / diphosphate-dependent phosphofructokinase: IV454_04520.
Step 4: D-Fructose 1,6-bisphosphate <=> D-Glyceraldehyde 3-phosphate. D-Fructose 1,6-bisphosphate <=> Glycerone phosphate + D-Glyceraldehyde 3-phosphate (R01068, EC 4.1.2.13). Catalysed by fructose-bisphosphate aldolase, class II: IV454_04310; fructose-bisphosphate aldolase / 2-amino-3,7-dideoxy-D-threo-hept-6-ulosonate synthase: IV454_17575.

Further reactions:
D-Ribose 5-phosphate <=> 5-Phospho-alpha-D-ribose 1-diphosphate. ATP + D-Ribose 5-phosphate <=> AMP + 5-Phospho-alpha-D-ribose 1-diphosphate (R01049, EC 2.7.6.1). Catalysed by ribose-phosphate pyrophosphokinase: IV454_10705.
D-Xylulose 5-phosphate => D-Glyceraldehyde 3-phosphate. D-Xylulose 5-phosphate + Orthophosphate <=> Acetyl phosphate + D-Glyceraldehyde 3-phosphate + H2O (R01621, EC 4.1.2.9). Catalysed by xylulose-5-phosphate/fructose-6-phosphate phosphoketolase: IV454_19315.
D-Fructose 6-phosphate <=> D-Fructose 1,6-bisphosphate. Diphosphate + D-Fructose 6-phosphate <=> Orthophosphate + D-Fructose 1,6-bisphosphate (R00764, EC 2.7.1.90). Catalysed by ATP-dependent phosphofructokinase / diphosphate-dependent phosphofructokinase: IV454_04520.
D-Fructose 1,6-bisphosphate => D-Fructose 6-phosphate. D-Fructose 1,6-bisphosphate + H2O <=> D-Fructose 6-phosphate + Orthophosphate (R00762, EC 3.1.3.11). Catalysed by fructose-1,6-bisphosphatase I: IV454_02165.
alpha-D-Glucose 6-phosphate <=> beta-D-Fructose 6-phosphate (R02740, EC 5.3.1.9). Catalysed by glucose-6-phosphate isomerase: pgi.
D-Gluconic acid => 6-Phospho-D-gluconate. ATP + D-Gluconic acid <=> ADP + 6-Phospho-D-gluconate (R01737, EC 2.7.1.12). Catalysed by gluconokinase: IV454_19095.
D-Glycerate => 2-Phospho-D-glycerate. D-Glycerate + ATP <=> 2-Phospho-D-glycerate + ADP (R08572, EC 2.7.1.165). Catalysed by glycerate 2-kinase: IV454_06625.
D-Glucono-1,5-lactone => D-Gluconic acid. D-Glucono-1,5-lactone + H2O <=> D-Gluconic acid (R01519, EC 3.1.1.17). Catalysed by gluconolactonase: IV454_19740.
alpha-D-Ribose 1-phosphate <=> D-Ribose 5-phosphate (R01057, EC 5.4.2.2, 5.4.2.7). Catalysed by phosphoglucomutase: IV454_01830; phosphopentomutase: IV454_14295; phosphomannomutase / phosphoglucomutase: IV454_03020.
beta-D-Glucose <=> D-Glucono-1,5-lactone. beta-D-Glucose + NAD+ <=> D-Glucono-1,5-lactone + NADH + H+ (R01520, EC 1.1.1.47). Catalysed by glucose 1-dehydrogenase: IV454_15355.
beta-D-Glucose <=> D-Glucono-1,5-lactone. beta-D-Glucose + NADP+ <=> D-Glucono-1,5-lactone + NADPH + H+ (R01521, EC 1.1.1.47). Catalysed by glucose 1-dehydrogenase: IV454_15355.
2-Deoxy-D-ribose 1-phosphate <=> 2-Deoxy-D-ribose 5-phosphate (R02749, EC 5.4.2.7). Catalysed by phosphopentomutase: IV454_14295.
2-Deoxy-D-ribose 5-phosphate <=> D-Glyceraldehyde 3-phosphate. 2-Deoxy-D-ribose 5-phosphate <=> D-Glyceraldehyde 3-phosphate + Acetaldehyde (R01066, EC 4.1.2.4). Catalysed by deoxyribose-phosphate aldolase: deoC (IV454_14300).
D-Glucose => D-Glucono-1,5-lactone. D-Glucose + Ubiquinone <=> D-Glucono-1,5-lactone + Ubiquinol (R06620, EC 1.1.5.2). Catalysed by quinoprotein glucose dehydrogenase: IV454_12040.

Name of this pathway: Pentose phosphate pathway - Massilia antarctica
KEGG pathway manc00030
Class: Metabolism > Carbohydrate metabolism

The pentose phosphate pathway is a process of glucose turnover that produces NADPH as reducing equivalents and pentoses as essential parts of nucleotides. There are two different phases in the pathway. One is irreversible oxidative phase in which glucose-6P is converted to ribulose-5P by oxidative decarboxylation, and NADPH is generated. The other is reversible non-oxidative phase in which phosphorylated sugars are interconverted to generate xylulose-5P, ribulose-5P, and ribose-5P. Phosphoribosyl pyrophosphate (PRPP) formed from ribose-5P is an activated compound used in the biosynthesis of histidine and purine/pyrimidine nucleotides. This pathway map also shows the Entner-Doudoroff pathway where 6-P-gluconate is dehydrated and then cleaved into pyruvate and glyceraldehyde-3P.

Modules complete in this genome:
PRPP biosynthesis, ribose-5P => PRPP (M00005)
Pentose phosphate pathway, non-oxidative phase, fructose-6P => ribose-5P (M00007)
